Fatty acid biosynthesis in Lucilia cuprina

Class: Lipid metabolism. Proteins placed by automatic annotation (unreviewed entries).

Member: 3-hydroxyacyl-[acyl-carrier-protein] dehydratase (EC 4.2.1.59); 3-oxoacyl-[acyl-carrier-protein] reductase (EC 1.1.1.100); beta-ketoacyl-[acyl-carrier-protein] synthase I (EC 2.3.1.41); enoyl-[acyl-carrier-protein] reductase (NADPH, Re-specific) (EC 1.3.1.39); enoyl-[acyl-carrier-protein] reductase (EC 1.3.1.104); oleoyl-[acyl-carrier-protein] hydrolase (EC 3.1.2.14); [acyl-carrier-protein] S-acetyltransferase (EC 2.3.1.38). Genes: FF38_13056 (A0A0L0BQ63), FF38_08018 (A0A0L0BS22)
  a (3R)-hydroxyacyl-[ACP] = a (2E)-enoyl-[ACP] + H2O [RHEA:13097]
  (3R)-hydroxydecanoyl-[ACP] = (2E)-decenoyl-[ACP] + H2O [RHEA:41860]
  a (3R)-hydroxyacyl-[ACP] + NADP(+) = a 3-oxoacyl-[ACP] + NADPH + H(+) [RHEA:17397]
  a fatty acyl-[ACP] + malonyl-[ACP] + H(+) = a 3-oxoacyl-[ACP] + holo-[ACP] + CO2 [RHEA:22836]
  hexanoyl-[ACP] + malonyl-[ACP] + H(+) = 3-oxooctanoyl-[ACP] + holo-[ACP] + CO2 [RHEA:41836]
  decanoyl-[ACP] + malonyl-[ACP] + H(+) = 3-oxododecanoyl-[ACP] + holo-[ACP] + CO2 [RHEA:41868]
  dodecanoyl-[ACP] + malonyl-[ACP] + H(+) = 3-oxotetradecanoyl-[ACP] + holo-[ACP] + CO2 [RHEA:41884]
  octanoyl-[ACP] + malonyl-[ACP] + H(+) = 3-oxodecanoyl-[ACP] + holo-[ACP] + CO2 [RHEA:41852]
  tetradecanoyl-[ACP] + malonyl-[ACP] + H(+) = 3-oxohexadecanoyl-[ACP] + holo-[ACP] + CO2 [RHEA:41900]
  butanoyl-[ACP] + malonyl-[ACP] + H(+) = 3-oxohexanoyl-[ACP] + holo-[ACP] + CO2 [RHEA:41820]
  a 2,3-saturated acyl-[ACP] + NADP(+) = a (2E)-enoyl-[ACP] + NADPH + H(+) [RHEA:22564]
  (3R)-hydroxyhexadecanoyl-[ACP] = (2E)-hexadecenoyl-[ACP] + H2O [RHEA:41908]
  (3R)-hydroxytetradecanoyl-[ACP] = (2E)-tetradecenoyl-[ACP] + H2O [RHEA:41892]
  3-oxooctanoyl-[ACP] + NADPH + H(+) = (3R)-hydroxyoctanoyl-[ACP] + NADP(+) [RHEA:41840]
  (3R)-hydroxydodecanoyl-[ACP] = (2E)-dodecenoyl-[ACP] + H2O [RHEA:41876]
  (3R)-hydroxyoctanoyl-[ACP] = (2E)-octenoyl-[ACP] + H2O [RHEA:41844]
  3-oxohexanoyl-[ACP] + NADPH + H(+) = (3R)-hydroxyhexanoyl-[ACP] + NADP(+) [RHEA:41824]
  hexadecanoyl-[ACP] + malonyl-[ACP] + H(+) = 3-oxooctadecanoyl-[ACP] + holo-[ACP] + CO2 [RHEA:41916]
  (2E)-butenoyl-[ACP] + NADPH + H(+) = butanoyl-[ACP] + NADP(+) [RHEA:41812]
  3-oxohexadecanoyl-[ACP] + NADPH + H(+) = (3R)-hydroxyhexadecanoyl-[ACP] + NADP(+) [RHEA:41904]
  (3R)-hydroxybutanoyl-[ACP] = (2E)-butenoyl-[ACP] + H2O [RHEA:41808]
  3-oxobutanoyl-[ACP] + NADPH + H(+) = (3R)-hydroxybutanoyl-[ACP] + NADP(+) [RHEA:41804]
  (3R)-hydroxyhexanoyl-[ACP] = (2E)-hexenoyl-[ACP] + H2O [RHEA:41828]
  3-oxodecanoyl-[ACP] + NADPH + H(+) = (3R)-hydroxydecanoyl-[ACP] + NADP(+) [RHEA:41856]
  3-oxooctadecanoyl-[ACP] + NADPH + H(+) = (3R)-hydroxyoctadecanoyl-[ACP] + NADP(+) [RHEA:41920]
  tetradecanoyl-[ACP] + H2O = tetradecanoate + holo-[ACP] + H(+) [RHEA:30123]
  (2E)-octadecenoyl-[ACP] + NADPH + H(+) = octadecanoyl-[ACP] + NADP(+) [RHEA:41928]
  (2E)-octenoyl-[ACP] + NADPH + H(+) = octanoyl-[ACP] + NADP(+) [RHEA:41848]
  (3R)-hydroxyoctadecanoyl-[ACP] = (2E)-octadecenoyl-[ACP] + H2O [RHEA:41924]
  holo-[ACP] + acetyl-CoA = acetyl-[ACP] + CoA [RHEA:41788]
  acetyl-[ACP] + malonyl-[ACP] + H(+) = 3-oxobutanoyl-[ACP] + holo-[ACP] + CO2 [RHEA:41800]
  3-oxotetradecanoyl-[ACP] + NADPH + H(+) = (3R)-hydroxytetradecanoyl-[ACP] + NADP(+) [RHEA:41888]
  (2E)-tetradecenoyl-[ACP] + NADPH + H(+) = tetradecanoyl-[ACP] + NADP(+) [RHEA:41896]
  hexadecanoyl-[ACP] + H2O = hexadecanoate + holo-[ACP] + H(+) [RHEA:41932]
  (2E)-decenoyl-[ACP] + NADPH + H(+) = decanoyl-[ACP] + NADP(+) [RHEA:41864]
  (2E)-dodecenoyl-[ACP] + NADPH + H(+) = dodecanoyl-[ACP] + NADP(+) [RHEA:41880]
  (2E)-hexenoyl-[ACP] + NADPH + H(+) = hexanoyl-[ACP] + NADP(+) [RHEA:41832]
  (2E)-hexadecenoyl-[ACP] + NADPH + H(+) = hexadecanoyl-[ACP] + NADP(+) [RHEA:41912]
  3-oxododecanoyl-[ACP] + NADPH + H(+) = (3R)-hydroxydodecanoyl-[ACP] + NADP(+) [RHEA:41872]
Member: very-long-chain (3R)-3-hydroxyacyl-CoA dehydratase (EC 4.2.1.134). Genes: FF38_07923 (A0A0L0BKW8), FF38_09423 (A0A0L0C8W9)
  a very-long-chain (3R)-3-hydroxyacyl-CoA = a very-long-chain (2E)-enoyl-CoA + H2O [RHEA:45812]
Other members. Genes: FF38_13054 (A0A0L0BMT1), FF38_07765 (A0A0L0CL31)
